Focal adhesion - Odobenus rosmarus divergens (Pacific walrus)
KEGG pathway oro04510
Organism: Odobenus rosmarus divergens (Pacific walrus) (Eukaryotes > Animals > Mammals > Carnivora)
Genes are placed on KEGG's reference pathway by orthology. The organism may not use every step.
Class: Cellular Processes > Cellular community - eukaryotes

Cell-matrix adhesions play essential roles in important biological processes including cell motility, cell proliferation, cell differentiation, regulation of gene expression and cell survival. At the cell-extracellular matrix contact points, specialized structures are formed and termed focal adhesions, where bundles of actin filaments are anchored to transmembrane receptors of the integrin family through a multi-molecular complex of junctional plaque proteins. Some of the constituents of focal adhesions participate in the structural link between membrane receptors and the actin cytoskeleton, while others are signalling molecules, including different protein kinases and phosphatases, their substrates, and various adapter proteins. Integrin signaling is dependent upon the non-receptor tyrosine kinase activities of the FAK and src proteins as well as the adaptor protein functions of FAK, src and Shc to initiate downstream signaling events. These signalling events culminate in reorganization of the actin cytoskeleton; a prerequisite for changes in cell shape and motility, and gene expression. Similar morphological alterations and modulation of gene expression are initiated by the binding of growth factors to their respective receptors, emphasizing the considerable crosstalk between adhesion- and growth factor-mediated signalling.

Interactions and regulation (reference wiring, genes placed by orthology)
- Key: -> activation, -| inhibition, => induced expression, =| repressed expression, --- binding, -+- dissociation, ..> indirect effect, -/- lost interaction, ... state change.
- VWF group (VWF, THBS1, THBS3, THBS4, COMP, THBS2, LAMC1, LAMB1, LAMA1, LAMA2, FN1, COL1A1, COL1A2, COL2A1, COL4A3, COL4A4, COL4A5, COL4A6, COL4A1, COL4A2, COL6A3, COL6A2, COL6A1, COL6A5, COL6A6, COL9A3, COL9A1, COL9A2, LAMA5, LAMA3, LAMB2, LAMB3, LAMB4, LAMC2, LAMC3, CHAD, RELN, SPP1, VTN, TNN, TNR, TNC, TNXB, IBSP, 101384542 [COL6A], 101369714 [LAMA4]) -> the complex of ITGB1 group (ITGB1, ITGB3, ITGB4, ITGB5, ITGB6, ITGB7, ITGB8) + ITGA2B group (ITGA2B, ITGA1, ITGA2, ITGA3, ITGA4, ITGA5, ITGA6, ITGAV, ITGA7, ITGA8, ITGA9, ITGA10, ITGA11)
- FLNA/FLNB --- the complex of ITGB1 group + ITGA2B group
- ZYX --- ACTN4/ACTN1; ACTB
- ACTN4/ACTN1 --- the complex of ITGB1 group + ITGA2B group
- VASP --- the complex of ITGB1 group + ITGA2B group; ACTB
- EMP2 --- ITGB1 group
- ITGB1 group --- CAV1/CAV2/CAV3; PRKCA/PRKCB/PRKCG
- ITGB1 group -> SRC; PTK2
- CAV1/CAV2/CAV3 -> FYN
- FYN -> SHC1 group (SHC1, SHC2, SHC3, SHC4) (phosphorylation)
- SHC1 group -> GRB2
- GRB2 -> SOS1/SOS2
- SOS1/SOS2 -> HRAS/101367134 [HRAS]
- HRAS/101367134 [HRAS] -> PIK3CA group (PIK3CA, PIK3CB, PIK3CD, PIK3R1, PIK3R2, PIK3R3); RAF1
- PIK3CA group is linked to ILK/101375473 [ILK], PDPK1, AKT2/AKT3/AKT1 and VAV2/VAV3/VAV1 via Phosphatidylinositol-3,4,5-trisphosphate
- PDPK1 phosphorylates AKT2/AKT3/AKT1
- AKT2/AKT3/AKT1 -| GSK3B (phosphorylation)
- GSK3B -| CTNNB1 (phosphorylation)
- CTNNB1 => CCND1/CCND2/CCND3
- ILK/101375473 [ILK] --- PXN
- ILK/101375473 [ILK] phosphorylates AKT2/AKT3/AKT1
- PXN --- the complex of ITGB1 group + ITGA2B group; VCL; PARVA/PARVB/PARVG
- PXN ..> ACTB
- PARVA/PARVB/PARVG --- the complex of ITGB1 group + ITGA2B group; ILK/101375473 [ILK]; ACTB
- VCL --- ACTN4/ACTN1; TLN2/TLN1; ACTB
- TLN2/TLN1 --- the complex of ITGB1 group + ITGA2B group
- VAV2/VAV3/VAV1 -> RAC1 group (RAC1, RAC2, RAC3, 101366544 [RAC1])
- RAC1 group -> PAK1 group (PAK1, PAK2, PAK3, PAK4, PAK5, PAK6)
- RAC1 group ..> MAPK10/MAPK8/MAPK9 (phosphorylation)
- RAC1 group -> ACTB (indirect effect)
- PAK1 group phosphorylates RAF1 and MAP2K1
- PAK1 group -| MYLK4 group (MYLK4, MYLK3, MYLK, MYLK2) (phosphorylation)
- MYLK4 group -> MYL2 group (MYL2, MYL5, MYL7, MYL9, MYL10, MYL11, 101374641 [MYL12], 101375321 [MYL12]) (phosphorylation)
- MYL2 group -> ACTB
- RAF1 phosphorylates MAP2K1
- RAF1 -| BAD (phosphorylation)
- MAP2K1 phosphorylates MAPK1/MAPK3
- MAP2K1 -| BAD (phosphorylation)
- MAPK1/MAPK3 phosphorylates ELK1 and BCL2
- ELK1 => CCND1/CCND2/CCND3; BIRC3/BIRC2/XIAP
- MAPK10/MAPK8/MAPK9 phosphorylates JUN
- JUN => CCND1/CCND2/CCND3
- PRKCA/PRKCB/PRKCG -> PTK2 (phosphorylation)
- PTK2 -> PIK3CA group; GRB2
- PTK2 phosphorylates SRC, RASGRF1 and BCAR1
- PTK2 -> SHC1 group; PXN (phosphorylation)
- PTK2 ..> CAPN2
- RASGRF1 -> RHOA
- RHOA -> DIAPH1; ROCK1/ROCK2; PIP5K1B/PIP5K1A/PIP5K1C
- ROCK1/ROCK2 phosphorylates MYL2 group
- ROCK1/ROCK2 -| PPP1CB group (PPP1CB, PPP1CA, PPP1CC, PPP1R12A, PPP1R12B, PPP1R12C) (phosphorylation)
- PPP1CB group -| MYL2 group (dephosphorylation)
- DIAPH1 ..> ACTB
- PIP5K1B/PIP5K1A/PIP5K1C is linked to VCL and ACTB via 1-Phosphatidyl-D-myo-inositol 4,5-bisphosphate
- SRC phosphorylates ARHGAP35/ARHGAP5
- ARHGAP35/ARHGAP5 -| RHOA
- CAPN2 -| TLN2/TLN1
- BCAR1 -> CRKL/CRK
- CRKL/CRK -> DOCK1; RAPGEF1; PXN
- RAPGEF1 -> RAP1A/RAP1B
- RAP1A/RAP1B -> MAPK10/MAPK8/MAPK9; BRAF
- BRAF phosphorylates MAP2K1
- DOCK1 -> RAC1 group
- PTEN -| PTK2 (dephosphorylation)
- PTEN -| Phosphatidylinositol-3,4,5-trisphosphate (dephosphorylation)
- Phosphatidylinositol-3,4,5-trisphosphate -> ILK/101375473 [ILK]; PDPK1; AKT2/AKT3/AKT1
- CDC42 -> PAK1 group
- CDC42 -> ACTB; RAC1 group (indirect effect)
- EGF group (EGF, PDGFA, PDGFB, VEGFA, VEGFB, PGF, VEGFD, VEGFC, PDGFD, PDGFC, IGF1, HGF) -> EGFR group (EGFR, PDGFRA, ERBB2, IGF1R, PDGFRB, FLT1, FLT4, KDR, MET)
- EGFR group -> SHC1 group; PTK2; PIK3CA group
- EMP1 --- EGFR group

Genes
- GRB2 (101362094): growth factor receptor-bound protein 2 isoform X1 [K04364]
- MYL5 (101362115): myosin light chain 5 [K12753]
- FYN (101362244): tyrosine-protein kinase Fyn isoform X1 [K05703; EC 2.7.10.2]
- COL9A3 (101362257): collagen alpha-3(IX) chain [K08131]
- RASGRF1 (101362541): ras-specific guanine nucleotide-releasing factor 1 [K04349]
- PAK5 (101362594): serine/threonine-protein kinase PAK 7 [K05736; EC 2.7.11.1]
- MYL9 (101362788): myosin regulatory light polypeptide 9 isoform X1 [K12755]
- ILK (101363175): integrin-linked protein kinase isoform X1 [K06272; EC 2.7.11.1]
- CCND2 (101363193): G1/S-specific cyclin-D2 [K10151]
- PRKCG (101363254): protein kinase C gamma type isoform X1 [K19663; EC 2.7.11.13]
- VEGFA (101363442): vascular endothelial growth factor A [K05448]
- ITGA4 (101363662): integrin alpha-4 [K06483]
- PDGFD (101363701): platelet-derived growth factor D [K05450]
- VAV2 (101363849): guanine nucleotide exchange factor VAV2 isoform X1 [K05730]
- ACTN4 (101363974): alpha-actinin-4 isoform X1 [K05699]
- ERBB2 (101364161): receptor tyrosine-protein kinase erbB-2 isoform X1 [K05083; EC 2.7.10.1]
- LAMA1 (101364310): laminin subunit alpha-1 [K05637]
- BCAR1 (101364349): breast cancer anti-estrogen resistance protein 1 isoform X1 [K05726]
- CAPN2 (101364547): calpain-2 catalytic subunit [K03853; EC 3.4.22.53]
- CDC42 (101364638): cell division control protein 42 homolog isoform X1 [K04393]
- TNN (101364666): tenascin-N [K06252]
- DOCK1 (101364900): dedicator of cytokinesis protein 1 isoform X2 [K13708]
- FN1 (101365197): fibronectin isoform X1 [K05717]
- EMP1 (101365239): epithelial membrane protein 1 [K26255]
- ITGA9 (101365247): integrin alpha-9 [K06585]
- TNR (101365272): tenascin-R [K06252]
- MAP2K1 (101365373): dual specificity mitogen-activated protein kinase kinase 1 isoform X1 [K04368; EC 2.7.12.2]
- PAK1 (101365642): serine/threonine-protein kinase PAK 1 [K04409; EC 2.7.11.1]
- GSK3B (101365718): glycogen synthase kinase-3 beta isoform X1 [K03083; EC 2.7.11.26]
- MET (101365730): hepatocyte growth factor receptor [K05099; EC 2.7.10.1]
- ARHGAP5 (101365904): rho GTPase-activating protein 5 isoform X1 [K13709]
- CAV1 (101366038): caveolin-1 isoform X1 [K06278]
- CAV2 (101366509): caveolin-2 [K12958]
- COL4A3 (101366517): collagen alpha-3(IV) chain [K06237]
- 101366544: LOW QUALITY PROTEIN: ras-related C3 botulinum toxin substrate 1-like [K04392]
- ITGA3 (101366550): integrin alpha-3 isoform X1 [K06482]
- ITGB6 (101366733): integrin beta-6 isoform X1 [K06589]
- VAV3 (101366888): guanine nucleotide exchange factor VAV3 isoform X1 [K05730]
- COL4A4 (101367094): collagen alpha-4(IV) chain [K06237]
- 101367134: GTPase HRas-like [K02833]
- XIAP (101367150): E3 ubiquitin-protein ligase XIAP isoform X1 [K04725; EC 2.3.2.27]
- CAV3 (101367308): caveolin-3 [K12959]
- PTEN (101367385): phosphatidylinositol 3,4,5-trisphosphate 3-phosphatase and dual-specificity protein phosphatase PTEN [K01110; EC 3.1.3.16, 3.1.3.48, 3.1.3.67]
- THBS3 (101367458): thrombospondin-3 isoform X1 [K04659]
- MAPK10 (101367488): mitogen-activated protein kinase 10 isoform X1 [K04440; EC 2.7.11.24]
- DIAPH1 (101367825): protein diaphanous homolog 1 isoform X1 [K05740]
- RAPGEF1 (101367883): rap guanine nucleotide exchange factor 1 [K06277]
- PAK3 (101367940): serine/threonine-protein kinase PAK 3 isoform X1 [K05733; EC 2.7.11.1]
- PARVA (101368004): alpha-parvin [K06275]
- MYLK4 (101368074): myosin light chain kinase family member 4 [K00907; EC 2.7.11.18]
- COL1A1 (101368204): collagen alpha-1(I) chain [K06236]
- JUN (101368207): transcription factor AP-1 isoform X1 [K04448]
- SRC (101368668): proto-oncogene tyrosine-protein kinase Src [K05704; EC 2.7.10.2]
- ACTN1 (101368696): alpha-actinin-1 isoform X1 [K05699]
- LAMB3 (101368738): laminin subunit beta-3 [K06244]
- ITGAV (101368762): integrin alpha-V isoform X1 [K06487]
- MYL11 (101368899): myosin regulatory light chain 2, skeletal muscle isoform isoform X1 [K12758]
- CRKL (101369015): crk-like protein [K04438]
- ARHGAP35 (101369017): rho GTPase-activating protein 35 [K05732]
- PAK2 (101369067): serine/threonine-protein kinase PAK 2 [K04410; EC 2.7.11.1]
- LAMC3 (101369468): laminin subunit gamma-3 [K06247]
- ITGA2B (101369639): integrin alpha-IIb isoform X1 [K06476]
- PXN (101369700): paxillin [K05760]
- 101369714: laminin, alpha 4 [K06241]
- PGF (101369724): placenta growth factor [K16859]
- PPP1R12B (101369772): protein phosphatase 1 regulatory subunit 12B isoform X3 [K12329]
- SOS1 (101369947): son of sevenless homolog 1 isoform X1 [K03099]
- ITGB3 (101369957): integrin beta-3 [K06493]
- VCL (101370048): vinculin isoform X1 [K05700]
- PIK3R1 (101370100): phosphatidylinositol 3-kinase regulatory subunit alpha isoform X1 [K02649]
- PDGFB (101370194): platelet-derived growth factor subunit B isoform X2 [K17386]
- COL2A1 (101370480): collagen alpha-1(II) chain [K19719]
- LAMA5 (101370639): laminin subunit alpha-5 [K06240]
- PIK3CA (101370689): phosphatidylinositol 4,5-bisphosphate 3-kinase catalytic subunit alpha isoform [K00922; EC 2.7.1.153]
- MYLK3 (101370711): myosin light chain kinase 3 [K00907; EC 2.7.11.18]
- CHAD (101370869): chondroadherin [K06248]
- PTK2 (101371010): focal adhesion kinase 1 isoform X1 [K05725; EC 2.7.10.2]
- PIP5K1B (101371074): phosphatidylinositol 4-phosphate 5-kinase type-1 beta isoform X1 [K00889; EC 2.7.1.68]
- TLN2 (101371237): talin-2 isoform X2 [K06271]
- ITGB7 (101371307): integrin beta-7 [K06590]
- KDR (101371459): vascular endothelial growth factor receptor 2 [K05098; EC 2.7.10.1]
- CCND1 (101371532): G1/S-specific cyclin-D1 [K04503]
- PIK3R2 (101371800): phosphatidylinositol 3-kinase regulatory subunit beta [K02649]
- COL6A3 (101371920): collagen alpha-3(VI) chain [K06238]
- RAF1 (101372149): RAF proto-oncogene serine/threonine-protein kinase isoform X2 [K04366; EC 2.7.11.1]
- BCL2 (101372267): apoptosis regulator Bcl-2 [K02161]
- PPP1CB (101372346): serine/threonine-protein phosphatase PP1-beta catalytic subunit isoform X1 [K06269; EC 3.1.3.16]
- PDGFRA (101372359): platelet-derived growth factor receptor alpha [K04363; EC 2.7.10.1]
- VEGFD (101372364): vascular endothelial growth factor D [K05449]
- MAPK1 (101372573): mitogen-activated protein kinase 1 isoform X1 [K04371; EC 2.7.11.24]
- HRAS (101372786): GTPase HRas isoform X1 [K02833]
- BIRC3 (101372845): baculoviral IAP repeat-containing protein 3 [K16060]
- CCND3 (101372891): G1/S-specific cyclin-D3 isoform X1 [K10152]
- ROCK2 (101372971): rho-associated protein kinase 2 [K17388; EC 2.7.11.39]
- BIRC2 (101373139): baculoviral IAP repeat-containing protein 2 [K16060]
- PAK6 (101373249): serine/threonine-protein kinase PAK 6 isoform X1 [K05735; EC 2.7.11.1]
- ELK1 (101373422): ETS domain-containing protein Elk-1 [K04375]
- COL4A5 (101373537): collagen alpha-5(IV) chain [K06237]
- HGF (101373766): hepatocyte growth factor isoform X1 [K05460]
- SHC1 (101373821): SHC-transforming protein 1 isoform X2 [K06279]
- COL4A6 (101373882): collagen alpha-6(IV) chain [K06237]
- RAC3 (101374128): ras-related C3 botulinum toxin substrate 3 [K07861]
- MAPK8 (101374143): mitogen-activated protein kinase 8 isoform X3 [K04440; EC 2.7.11.24]
- ITGB8 (101374393): integrin beta-8 [K06591]
- 101374641: myosin regulatory light polypeptide 9 isoform X1 [K12757]
- COL1A2 (101374645): collagen alpha-2(I) chain [K06236]
- AKT2 (101374757): RAC-beta serine/threonine-protein kinase isoform X1 [K04456; EC 2.7.11.1]
- PIK3R3 (101374787): phosphatidylinositol 3-kinase regulatory subunit gamma [K02649]
- PDGFRB (101374793): platelet-derived growth factor receptor beta isoform X1 [K05089; EC 2.7.10.1]
- ITGA1 (101375017): integrin alpha-1 isoform X2 [K06480]
- 101375321: myosin regulatory light chain 12B isoform X1 [K12757]
- ACTB (101375328): actin, cytoplasmic 1 isoform X2 [K05692]
- BAD (101375422): bcl2-associated agonist of cell death [K02158]
- RAP1A (101375466): ras-related protein Rap-1A [K04353]
- 101375473: LOW QUALITY PROTEIN: uncharacterized protein LOC101375473 [K06272; EC 2.7.11.1]
- VEGFC (101375487): vascular endothelial growth factor C [K05449]
- SHC3 (101375500): SHC-transforming protein 3 [K17448]
- ITGA2 (101375601): integrin alpha-2 [K06481]
- SHC4 (101375729): SHC-transforming protein 4 [K17449]
- MAPK9 (101376185): mitogen-activated protein kinase 9 isoform X2 [K04440; EC 2.7.11.24]
- COL6A2 (101376308): collagen alpha-2(VI) chain [K06238]
- THBS1 (101376329): thrombospondin-1 isoform X1 [K16857]
- ITGB5 (101376952): integrin beta-5 [K06588]
- ITGA8 (101377347): integrin alpha-8 isoform X1 [K06584]
- PARVB (101377381): beta-parvin [K06275]
- BRAF (101377465): serine/threonine-protein kinase B-raf [K04365; EC 2.7.11.1]
- VEGFB (101377548): vascular endothelial growth factor B [K16858]
- EGF (101377629): LOW QUALITY PROTEIN: pro-epidermal growth factor [K04357]
- PARVG (101377667): gamma-parvin [K06275]
- COL9A1 (101378050): collagen alpha-1(IX) chain [K08131]
- ITGA7 (101378058): integrin alpha-7 isoform X1 [K06583]
- VASP (101378347): vasodilator-stimulated phosphoprotein isoform X1 [K06274]
- EMP2 (101378349): epithelial membrane protein 2 [K26256]
- PDPK1 (101378353): 3-phosphoinositide-dependent protein kinase 1 isoform X1 [K06276; EC 2.7.11.1]
- RAC1 (101378519): ras-related C3 botulinum toxin substrate 1 isoform X1 [K04392]
- PIP5K1A (101378646): phosphatidylinositol 4-phosphate 5-kinase type-1 alpha isoform X2 [K00889; EC 2.7.1.68]
- CTNNB1 (101378737): catenin beta-1 isoform X1 [K02105]
- COL4A1 (101378777): collagen alpha-1(IV) chain [K06237]
- PDGFC (101378889): platelet-derived growth factor C [K05450]
- MYLK (101378973): myosin light chain kinase, smooth muscle isoform X2 [K00907; EC 2.7.11.18]
- THBS4 (101379053): thrombospondin-4 isoform X1 [K04659]
- COMP (101379820): cartilage oligomeric matrix protein [K04659]
- PIP5K1C (101379866): phosphatidylinositol 4-phosphate 5-kinase type-1 gamma isoform X2 [K00889; EC 2.7.1.68]
- ITGA10 (101379997): integrin alpha-10 isoform X1 [K06586]
- ITGA5 (101380023): integrin alpha-5 [K06484]
- FLNA (101380560): filamin-A [K04437]
- LAMB2 (101380776): laminin subunit beta-2 [K06243]
- PRKCB (101380879): protein kinase C beta type isoform X1 [K19662; EC 2.7.11.13]
- COL4A2 (101381103): collagen alpha-2(IV) chain [K06237]
- THBS2 (101381226): thrombospondin-2 [K04659]
- MYLK2 (101381609): myosin light chain kinase 2, skeletal/cardiac muscle isoform X2 [K00907; EC 2.7.11.18]
- COL6A1 (101381689): collagen alpha-1(VI) chain [K06238]
- MAPK3 (101382213): mitogen-activated protein kinase 3 isoform X1 [K04371; EC 2.7.11.24]
- AKT3 (101382320): RAC-gamma serine/threonine-protein kinase isoform X1 [K04456; EC 2.7.11.1]
- LAMB4 (101382364): laminin subunit beta-4 [K06245]
- FLT4 (101382368): vascular endothelial growth factor receptor 3 [K05097; EC 2.7.10.1]
- LAMB1 (101382657): laminin subunit beta-1 isoform X2 [K05636]
- PPP1CA (101382867): serine/threonine-protein phosphatase PP1-alpha catalytic subunit isoform X1 [K06269; EC 3.1.3.16]
- FLNB (101382948): filamin-B isoform X1 [K27392]
- LAMA2 (101383157): laminin subunit alpha-2 [K05637]
- AKT1 (101383166): RAC-alpha serine/threonine-protein kinase isoform X1 [K04456; EC 2.7.11.1]
- TLN1 (101383234): talin-1 [K06271]
- ITGA6 (101383404): integrin alpha-6 isoform X1 [K06485]
- COL6A5 (101383410): LOW QUALITY PROTEIN: collagen alpha-5(VI) chain [K06238]
- RHOA (101383468): transforming protein RhoA isoform X1 [K04513]
- MYL7 (101383534): myosin regulatory light chain 2, atrial isoform isoform X1 [K12754]
- FLT1 (101383542): vascular endothelial growth factor receptor 1 [K05096; EC 2.7.10.1]
- VAV1 (101383637): proto-oncogene vav isoform X2 [K05730]
- RAP1B (101383971): ras-related protein Rap-1b isoform X1 [K07836]
- CRK (101384062): adapter molecule crk isoform X1 [K04438]
- PPP1R12C (101384064): protein phosphatase 1 regulatory subunit 12C isoform X1 [K17457]
- SHC2 (101384118): SHC-transforming protein 2 [K17447]
- PAK4 (101384125): serine/threonine-protein kinase PAK 4 isoform X1 [K05734; EC 2.7.11.1]
- ITGB4 (101384197): integrin beta-4 isoform X1 [K06525]
- LAMC1 (101384210): laminin subunit gamma-1 [K05635]
- VTN (101384418): LOW QUALITY PROTEIN: vitronectin [K06251]
- LAMC2 (101384487): laminin subunit gamma-2 [K06246]
- PPP1R12A (101384536): protein phosphatase 1 regulatory subunit 12A isoform X2 [K06270]
- 101384542: collagen alpha-4(VI) chain-like [K06238]
- IBSP (101384653): bone sialoprotein 2 [K06253]
- RELN (101384714): reelin isoform X1 [K06249; EC 3.4.21.-]
- COL9A2 (101385065): collagen alpha-2(IX) chain [K08131]
- SOS2 (101385114): son of sevenless homolog 2 isoform X1 [K03099]
- MYL10 (101385187): myosin regulatory light chain 10 [K12756]
- PIK3CB (101385241): phosphatidylinositol 4,5-bisphosphate 3-kinase catalytic subunit beta isoform isoform X1 [K00922; EC 2.7.1.153]
- PIK3CD (101385267): phosphatidylinositol 4,5-bisphosphate 3-kinase catalytic subunit delta isoform [K00922; EC 2.7.1.153]
- ITGB1 (101385291): integrin beta-1 isoform X1 [K05719]
- ZYX (101385359): zyxin [K06273]
- ITGA11 (101385440): integrin alpha-11 [K06587]
- MYL2 (101385566): myosin regulatory light chain 2, ventricular/cardiac muscle isoform isoform X1 [K10351]
- RAC2 (101385830): ras-related C3 botulinum toxin substrate 2 [K07860]
- VWF (101385961): von Willebrand factor isoform X1 [K03900]
- LAMA3 (101386047): laminin subunit alpha-3 [K06240]
- PPP1CC (101386053): serine/threonine-protein phosphatase PP1-gamma catalytic subunit isoform X1 [K06269; EC 3.1.3.16]
- PRKCA (101386060): protein kinase C alpha type [K02677; EC 2.7.11.13]
- PDGFA (101386160): platelet-derived growth factor subunit A isoform X1 [K04359]
- IGF1R (101386211): insulin-like growth factor 1 receptor [K05087; EC 2.7.10.1]
- ROCK1 (101386230): rho-associated protein kinase 1 isoform X2 [K04514; EC 2.7.11.39]
- IGF1 (101386334): insulin-like growth factor I isoform X1 [K05459]
- SPP1 (101386416): osteopontin isoform X1 [K06250]
- TNC (101386461): tenascin isoform X1 [K06252]
- COL6A6 (101386561): collagen alpha-6(VI) chain [K06238]
- EGFR (101386858): epidermal growth factor receptor isoform X2 [K04361; EC 2.7.10.1]
- TNXB (101386939): tenascin-X [K06252]

Compounds on the reference map, across all species
1-Phosphatidyl-D-myo-inositol 4,5-bisphosphate; Phosphatidylinositol-3,4,5-trisphosphate

Related pathways
- MAPK signaling pathway; Cytokine-cytokine receptor interaction; Phosphatidylinositol signaling system; Cell cycle; PI3K-Akt signaling pathway; Wnt signaling pathway; ECM-receptor interaction; Regulation of actin cytoskeleton
